DUMP biosynthesis in Tenacibaculum aiptasiae

Class: Pyrimidine metabolism. Proteins placed by automatic annotation (unreviewed entries).

Sub-pathway: dUMP from dCTP (dUTP route)
Step 2 of 2: dUTP diphosphatase (EC 3.6.1.23). Genes: dut (F7018_00640, A0A7J5AS08)
  dUTP + H2O = dUMP + diphosphate + H(+) [RHEA:10248]
